Organism: Homo sapiens
Evidence: text mining, prediction, high-throughput screens or automatic expansion of pathway diagrams; not curated as such by hand

Text-mined or predicted regulation:
Transcription factors without a cited paper, each regulates transcription of [this gene product]: CEBPA, CTCF, EGR1, FOXA1 [PAZAR, DoRothEA confidence D]; ELF1, GABPA [ENCODE-proximal]

Target: SDHAF2
Identifier: Q9NX18
Protein name: Succinate dehydrogenase assembly factor 2, mitochondrial